# Arginine biosynthesis - Acidianus brierleyi
KEGG pathway abri00220
Organism: Acidianus brierleyi (Prokaryotes > Archaea > Thermoproteota > Acidianus)
The steps and any description are KEGG's general ones. This genome's genes are matched to them by orthology.
Only part of this genome's gene assignments is listed here.
Class: Metabolism > Amino acid metabolism

[Ornithine biosynthesis, mediated by LysW, glutamate => ornithine (module M00763, complete in this genome)]
1. L-Glutamate => LysW-L-glutamate. L-Glutamate + alpha-Aminoadipate carrier protein LysW + ATP <=> LysW-L-glutamate + ADP + Orthophosphate (R10929, EC 6.3.2.60). Catalysed by glutamate---[amino group carrier protein] ligase: lysX (DFR85_09220).
2. LysW-L-glutamate => LysW-L-glutamyl 5-phosphate. LysW-L-glutamate + ATP <=> LysW-L-glutamyl 5-phosphate + ADP (R10930, EC 2.7.2.19). Catalysed by [amino group carrier protein]-L-2-aminoadipate/L-glutamate 6-kinase: DFR85_06575.
3. LysW-L-glutamyl 5-phosphate => LysW-L-glutamate 5-semialdehyde. Reaction R10931.
4. LysW-L-glutamate 5-semialdehyde => LysW-L-ornithine. Reaction R10932.
5. LysW-L-ornithine => L-Ornithine. LysW-L-ornithine + H2O <=> L-Ornithine + alpha-Aminoadipate carrier protein LysW (R10933, EC 3.5.1.132). Catalysed by [amino group carrier protein]-lysine/ornithine hydrolase: DFR85_06550.

[Ornithine-ammonia cycle (module M00978, partly present)]
1. Ammonia => L-Glutamine. ATP + L-Glutamate + Ammonia <=> ADP + Orthophosphate + L-Glutamine (R00253, EC 6.3.1.2). Catalysed by glutamine synthetase: DFR85_00905, DFR85_02815, glnA (DFR85_10055), DFR85_12500.
2. L-Glutamine => Carbamoyl phosphate. 2 ATP + L-Glutamine + HCO3- + H2O <=> 2 ADP + Orthophosphate + L-Glutamate + Carbamoyl phosphate (R00575, EC 6.3.5.5). Catalysed by carbamoyl-phosphate synthase small subunit: carA (DFR85_09230).
3. Carbamoyl phosphate => L-Citrulline. Carbamoyl phosphate + L-Ornithine <=> Orthophosphate + L-Citrulline (R01398, EC 2.1.3.3). Catalysed by ornithine carbamoyltransferase: argF (DFR85_10650).
4. L-Citrulline => N-(L-Arginino)succinate. Reaction R01954.
5. N-(L-Arginino)succinate => L-Arginine. N-(L-Arginino)succinate <=> Fumarate + L-Arginine (R01086, EC 4.3.2.1). Catalysed by argininosuccinate lyase: argH (DFR85_09235).
6. L-Arginine => CO2 + Ammonia. Reaction R13308.

[Further reactions]
  L-Glutamine => Ammonia. L-Glutamine + H2O <=> L-Glutamate + Ammonia (R00256, EC 3.5.1.2, 6.3.5.5). Catalysed by carbamoyl-phosphate synthase small subunit: carA; phosphoribosylformylglycinamidine synthase subunit PurQ / glutaminase: purQ (DFR85_09280).
  Urea => Ammonia + HCO3-. Urea + 2 H2O <=> HCO3- + 2 Ammonia (R13420, EC 3.5.1.5). Catalysed by urease subunit alpha: ureC (DFR85_02515); urease subunit gamma/beta: ureA (DFR85_02510).

[Modules complete in this genome]
  Ornithine biosynthesis, mediated by LysW, glutamate => ornithine (M00763)
